Lelliottia_amnigena_S16_bc16_testmultiplegenomes (TheMEMOLab/SalmonMicrobialGenomeAtlas_SMGA): Fatty acid biosynthesis
Organism: Lelliottia amnigena
35 reactions and 16 genes.
The model file names no subsystems; reactions are grouped by the subsystem or pathway that their identifiers have in BiGG, VMH, KEGG or MetaCyc, so a group may be only a fragment of its pathway.

1. Acetyl CoA carbon dioxide ligase ADP forming (R_rxn00533), EC 6.4.1.2
   ATP + Bicarbonate + Acetyl-CoA → H+ + ADP + Phosphate + Malonyl CoA  (cytosol)
   Genes: Lelliottia_amnigena_S16_bc16__testmultiplegenomes.RAST.CDS.1581 or Lelliottia_amnigena_S16_bc16__testmultiplegenomes.RAST.CDS.3882

2. Malonyl CoA acyl carrier protein S malonyltransferase (R_rxn05465), EC 2.3.1.39, 2.3.1.85, 2.3.1.86
   H+ + Malonyl CoA + ACP ⇌ Coenzyme A + Malonyl-[acyl-carrier protein]  (cytosol)
   Genes: Lelliottia_amnigena_S16_bc16__testmultiplegenomes.RAST.CDS.669 or (Lelliottia_amnigena_S16_bc16__testmultiplegenomes.RAST.CDS.671 or Lelliottia_amnigena_S16_bc16__testmultiplegenomes.RAST.CDS.2830)

3. Octanoyl acyl carrier protein malonyl acyl carrier protein C acyltransferase decarboxylating (R_rxn05343), EC 2.3.1.179, 2.3.1.180, 2.3.1.41
   Octanoyl-ACP (n-C8:0ACP) + Malonyl-[acyl-carrier protein] → CO2 + 3 Oxodecanoyl acyl carrier protein + ACP  (cytosol)
   Genes: Lelliottia_amnigena_S16_bc16__testmultiplegenomes.RAST.CDS.3875 or Lelliottia_amnigena_S16_bc16__testmultiplegenomes.RAST.CDS.668

4. 3R 3 Hydroxydecanoyl acyl carrier protein NADP plus oxidoreductase (R_rxn05338), EC 1.1.1.100, 2.3.1.85, 2.3.1.86
   Nicotinamide adenine dinucleotide phosphate + 3R 3 Hydroxydecanoyl acyl carrier protein ⇌ H+ + Nicotinamide adenine dinucleotide phosphate - reduced + 3 Oxodecanoyl acyl carrier protein  (cytosol)
   Genes: Lelliottia_amnigena_S16_bc16__testmultiplegenomes.RAST.CDS.670

5. acetyl CoA acyl carrier protein S acetyltransferase (R_rxn05349), EC 2.3.1.179, 2.3.1.180, 2.3.1.38
   Acetyl-CoA + ACP ⇌ Coenzyme A + Acetyl-ACP  (cytosol)
   Genes: Lelliottia_amnigena_S16_bc16__testmultiplegenomes.RAST.CDS.669

6. Acyl acyl carrier protein malonyl acyl carrier protein C acyltransferase decarboxylating (R_rxn05347), EC 2.3.1.179, 2.3.1.180, 2.3.1.41
   Malonyl-[acyl-carrier protein] + Acetyl-ACP → CO2 + Acetoacetyl-ACP + ACP  (cytosol)
   Genes: Lelliottia_amnigena_S16_bc16__testmultiplegenomes.RAST.CDS.3875 or Lelliottia_amnigena_S16_bc16__testmultiplegenomes.RAST.CDS.668

7. Acyl carrier protein acetyltransferase (R_rxn05458)
   H+ + Coenzyme A + Palmitoyl-ACP (n-C16:0ACP) ⇌ Palmitoyl-CoA (n-C16:0CoA) + ACP  (cytosol)
   Genes: Lelliottia_amnigena_S16_bc16__testmultiplegenomes.RAST.CDS.2830 or Lelliottia_amnigena_S16_bc16__testmultiplegenomes.RAST.CDS.671

8. 3R 3 Hydroxybutanoyl acyl carrier protein NADP plus oxidoreductase (R_rxn05339), EC 1.1.1.100, 2.3.1.85, 2.3.1.86
   Nicotinamide adenine dinucleotide phosphate + 3R 3 Hydroxybutanoyl acyl carrier protein ⇌ Nicotinamide adenine dinucleotide phosphate - reduced + Acetoacetyl-ACP  (cytosol)
   Genes: Lelliottia_amnigena_S16_bc16__testmultiplegenomes.RAST.CDS.670

9. Tetradecanoyl acyl carrier protein malonyl acyl carrier protein C acyltransferase decarboxylating (R_rxn05344), EC 2.3.1.179, 2.3.1.180, 2.3.1.41
   Myristoyl-ACP (n-C14:0ACP) + Malonyl-[acyl-carrier protein] → CO2 + 3 Oxohexadecanoyl acp + ACP  (cytosol)
   Genes: Lelliottia_amnigena_S16_bc16__testmultiplegenomes.RAST.CDS.3875 or Lelliottia_amnigena_S16_bc16__testmultiplegenomes.RAST.CDS.668

10. 3R 3 Hydroxypalmitoyl acyl carrier protein NADP plus oxidoreductase (R_rxn05336), EC 1.1.1.100, 2.3.1.85, 2.3.1.86
   Nicotinamide adenine dinucleotide phosphate + 3R 3 Hydroxypalmitoyl acyl carrier protein ⇌ Nicotinamide adenine dinucleotide phosphate - reduced + 3 Oxohexadecanoyl acp  (cytosol)
   Genes: Lelliottia_amnigena_S16_bc16__testmultiplegenomes.RAST.CDS.670

11. dodecanoyl acyl carrier protein malonyl acyl carrier protein C acyltransferase decarboxylating (R_rxn05345), EC 2.3.1.179, 2.3.1.180, 2.3.1.41
   Dodecanoyl-ACP (n-C12:0ACP) + Malonyl-[acyl-carrier protein] → CO2 + 3 Oxotetradecanoyl acyl carrier protein + ACP  (cytosol)
   Genes: Lelliottia_amnigena_S16_bc16__testmultiplegenomes.RAST.CDS.3875 or Lelliottia_amnigena_S16_bc16__testmultiplegenomes.RAST.CDS.668

12. 3R 3 Hydroxytetradecanoyl acyl carrier protein NADP plus oxidoreductase (R_rxn05342), EC 1.1.1.100, 2.3.1.85, 2.3.1.86
   Nicotinamide adenine dinucleotide phosphate + (R)-3-Hydroxytetradecanoyl-[acyl-carrier protein] ⇌ Nicotinamide adenine dinucleotide phosphate - reduced + 3 Oxotetradecanoyl acyl carrier protein  (cytosol)
   Genes: Lelliottia_amnigena_S16_bc16__testmultiplegenomes.RAST.CDS.670

13. butyryl acyl carrier protein malonyl acyl carrier protein C acyltransferase decarboxylating (R_rxn05346), EC 2.3.1.179, 2.3.1.180, 2.3.1.41
   Butyryl-ACP (n-C4:0ACP) + Malonyl-[acyl-carrier protein] → CO2 + 3 Oxohexanoyl acyl carrier protein + ACP  (cytosol)
   Genes: Lelliottia_amnigena_S16_bc16__testmultiplegenomes.RAST.CDS.3875 or Lelliottia_amnigena_S16_bc16__testmultiplegenomes.RAST.CDS.668

14. 3R 3 Hydroxyhexanoyl acyl carrier protein NADP plus oxidoreductase (R_rxn05337), EC 1.1.1.100, 2.3.1.85, 2.3.1.86
   Nicotinamide adenine dinucleotide phosphate + 3 Hydroxyhexanoyl acp ⇌ Nicotinamide adenine dinucleotide phosphate - reduced + 3 Oxohexanoyl acyl carrier protein  (cytosol)
   Genes: Lelliottia_amnigena_S16_bc16__testmultiplegenomes.RAST.CDS.670

15. Decanoyl acyl carrier protein malonyl acyl carrier protein C acyltransferase decarboxylating (R_rxn05348), EC 2.3.1.179, 2.3.1.180, 2.3.1.41
   Decanoyl-ACP (n-C10:0ACP) + Malonyl-[acyl-carrier protein] → CO2 + 3 Oxododecanoyl acyl carrier protein + ACP  (cytosol)
   Genes: Lelliottia_amnigena_S16_bc16__testmultiplegenomes.RAST.CDS.3875 or Lelliottia_amnigena_S16_bc16__testmultiplegenomes.RAST.CDS.668

16. 3R 3 Hydroxydodecanoyl acyl carrier protein NADP plus oxidoreductase (R_rxn05340), EC 1.1.1.100, 2.3.1.85, 2.3.1.86
   Nicotinamide adenine dinucleotide phosphate + 3 Hydroxydodecanoyl acyl carrier protein ⇌ Nicotinamide adenine dinucleotide phosphate - reduced + 3 Oxododecanoyl acyl carrier protein  (cytosol)
   Genes: Lelliottia_amnigena_S16_bc16__testmultiplegenomes.RAST.CDS.670

17. hexanoyl acyl carrier protein malonyl acyl carrier protein C acyltransferase decarboxylating (R_rxn05350), EC 2.3.1.179, 2.3.1.180, 2.3.1.41
   H+ + Hexanoyl-ACP (n-C6:0ACP) + Malonyl-[acyl-carrier protein] → CO2 + 3 Oxooctanoyl acyl carrier protein + ACP  (cytosol)
   Genes: Lelliottia_amnigena_S16_bc16__testmultiplegenomes.RAST.CDS.3875 or Lelliottia_amnigena_S16_bc16__testmultiplegenomes.RAST.CDS.668

18. 3R 3 Hydroxyoctanoyl acyl carrier protein NADP plus oxidoreductase (R_rxn05341), EC 1.1.1.100, 2.3.1.85, 2.3.1.86
   Nicotinamide adenine dinucleotide phosphate + 3 Hydroxyoctanoyl acyl carrier protein ⇌ H+ + Nicotinamide adenine dinucleotide phosphate - reduced + 3 Oxooctanoyl acyl carrier protein  (cytosol)
   Genes: Lelliottia_amnigena_S16_bc16__testmultiplegenomes.RAST.CDS.670

19. FabH (R_rxn08766), EC 2.3.1.180
   Acetyl-CoA + Malonyl-[acyl-carrier protein] → CO2 + Coenzyme A + Acetoacetyl-ACP  (cytosol)
   Genes: Lelliottia_amnigena_S16_bc16__testmultiplegenomes.RAST.CDS.672

20. Palmitate CoA ligase AMP forming (R_rxn00947), EC 6.2.1.3
   ATP + Coenzyme A + Hexadecanoate (n-C16:0) → H+ + Diphosphate + AMP + Palmitoyl-CoA (n-C16:0CoA)  (cytosol)
   Genes: Lelliottia_amnigena_S16_bc16__testmultiplegenomes.RAST.CDS.351 or Lelliottia_amnigena_S16_bc16__testmultiplegenomes.RAST.CDS.4511 or Lelliottia_amnigena_S16_bc16__testmultiplegenomes.RAST.CDS.350

21. 3R 3 Hydroxybutanoyl acyl carrier protein hydro lyase (R_rxn05329), EC 4.2.1.58
   3R 3 Hydroxybutanoyl acyl carrier protein ⇌ H2O + But-2-enoyl-[acyl-carrier protein]  (cytosol)
   Genes: (Lelliottia_amnigena_S16_bc16__testmultiplegenomes.RAST.CDS.1587 or Lelliottia_amnigena_S16_bc16__testmultiplegenomes.RAST.CDS.1586) or Lelliottia_amnigena_S16_bc16__testmultiplegenomes.RAST.CDS.825

22. Butyryl acyl carrier protein malonyl CoA C acyltransferasedecarboxylating oxoacyl and enoyl reducing (R_rxn05322), EC 1.3.1.9, 2.3.1.86
   2 H+ + Nicotinamide adenine dinucleotide - reduced + But-2-enoyl-[acyl-carrier protein] → Nicotinamide adenine dinucleotide + Butyryl-ACP (n-C4:0ACP)  (cytosol)
   Genes: Lelliottia_amnigena_S16_bc16__testmultiplegenomes.RAST.CDS.4715

23. 3R 3 Hydroxybutanoyl acyl carrier protein hydro lyase (R_rxn05330), EC 2.3.1.85, 2.3.1.86, 4.2.1.58
   3 Hydroxyhexanoyl acp ⇌ H2O + Trans Hex 2 enoyl acp  (cytosol)
   Genes: (Lelliottia_amnigena_S16_bc16__testmultiplegenomes.RAST.CDS.1586 or Lelliottia_amnigena_S16_bc16__testmultiplegenomes.RAST.CDS.1587) or Lelliottia_amnigena_S16_bc16__testmultiplegenomes.RAST.CDS.825

24. Hexanoyl acyl carrier protein malonyl CoA C acyltransferasedecarboxylating oxoacyl and enoyl reducing (R_rxn05326), EC 1.3.1.9, 2.3.1.86
   H+ + Nicotinamide adenine dinucleotide - reduced + Trans Hex 2 enoyl acp → Nicotinamide adenine dinucleotide + Hexanoyl-ACP (n-C6:0ACP)  (cytosol)
   Genes: Lelliottia_amnigena_S16_bc16__testmultiplegenomes.RAST.CDS.4715

25. 3R 3 Hydroxybutanoyl acyl carrier protein hydro lyase (R_rxn05331), EC 2.3.1.85, 2.3.1.86, 4.2.1.58
   3 Hydroxydodecanoyl acyl carrier protein ⇌ H2O + Trans Dodec 2 enoyl acyl carrier protein  (cytosol)
   Genes: (Lelliottia_amnigena_S16_bc16__testmultiplegenomes.RAST.CDS.1587 or Lelliottia_amnigena_S16_bc16__testmultiplegenomes.RAST.CDS.1586) or Lelliottia_amnigena_S16_bc16__testmultiplegenomes.RAST.CDS.825

26. Dodecanoyl acyl carrier protein malonyl CoA C acyltransferasedecarboxylating oxoacyl and enoyl reducing (R_rxn05324), EC 1.3.1.9, 2.3.1.86
   2 H+ + Nicotinamide adenine dinucleotide - reduced + Trans Dodec 2 enoyl acyl carrier protein → Nicotinamide adenine dinucleotide + Dodecanoyl-ACP (n-C12:0ACP)  (cytosol)
   Genes: Lelliottia_amnigena_S16_bc16__testmultiplegenomes.RAST.CDS.4715

27. 3R 3 Hydroxypalmitoyl acyl carrier protein hydro lyase (R_rxn05332), EC 2.3.1.85, 2.3.1.86, 4.2.1.61
   3R 3 Hydroxypalmitoyl acyl carrier protein ⇌ H2O + Trans-Hexadec-2-enoyl-[acyl-carrier protein]  (cytosol)
   Genes: (Lelliottia_amnigena_S16_bc16__testmultiplegenomes.RAST.CDS.1586 or Lelliottia_amnigena_S16_bc16__testmultiplegenomes.RAST.CDS.1587) or Lelliottia_amnigena_S16_bc16__testmultiplegenomes.RAST.CDS.825

28. Hexadecanoyl acyl carrier protein malonyl CoA C acyltransferasedecarboxylating oxoacyl and enoyl reducing (R_rxn05328), EC 1.3.1.9, 2.3.1.86
   H+ + Nicotinamide adenine dinucleotide - reduced + Trans-Hexadec-2-enoyl-[acyl-carrier protein] → Nicotinamide adenine dinucleotide + Palmitoyl-ACP (n-C16:0ACP)  (cytosol)
   Genes: Lelliottia_amnigena_S16_bc16__testmultiplegenomes.RAST.CDS.4715

29. 3R 3 Hydroxybutanoyl acyl carrier protein hydro lyase (R_rxn05333), EC 2.3.1.85, 2.3.1.86, 4.2.1.58
   3R 3 Hydroxydecanoyl acyl carrier protein ⇌ H2O + H+ + Trans Dec 2 enoyl acyl carrier protein  (cytosol)
   Genes: Lelliottia_amnigena_S16_bc16__testmultiplegenomes.RAST.CDS.825

30. Decanoyl acyl carrier protein malonyl CoA C acyltransferasedecarboxylating oxoacyl and enoyl reducing (R_rxn05327), EC 1.3.1.9, 2.3.1.86
   2 H+ + Nicotinamide adenine dinucleotide - reduced + Trans Dec 2 enoyl acyl carrier protein → Nicotinamide adenine dinucleotide + Decanoyl-ACP (n-C10:0ACP)  (cytosol)
   Genes: Lelliottia_amnigena_S16_bc16__testmultiplegenomes.RAST.CDS.4715

31. decenoyl acyl carrier protein delta2 trans delta3 cis isomerase (R_rxn07455), EC 5.3.3.14
   Trans Dec 2 enoyl acyl carrier protein ⇌ cis-3-Decenoyl-[acyl-carrier protein]  (cytosol)
   Genes: Lelliottia_amnigena_S16_bc16__testmultiplegenomes.RAST.CDS.825 or Lelliottia_amnigena_S16_bc16__testmultiplegenomes.RAST.CDS.825

32. 3R 3 Hydroxybutanoyl acyl carrier protein hydro lyase (R_rxn05334), EC 2.3.1.85, 2.3.1.86, 4.2.1.58
   3 Hydroxyoctanoyl acyl carrier protein ⇌ H2O + Trans Oct 2 enoyl acp  (cytosol)
   Genes: (Lelliottia_amnigena_S16_bc16__testmultiplegenomes.RAST.CDS.1587 or Lelliottia_amnigena_S16_bc16__testmultiplegenomes.RAST.CDS.1586) or Lelliottia_amnigena_S16_bc16__testmultiplegenomes.RAST.CDS.825

33. Octanoyl acyl carrier protein malonyl CoA C acyltransferasedecarboxylating oxoacyl and enoyl reducing (R_rxn05325), EC 1.3.1.9, 2.3.1.86
   H+ + Nicotinamide adenine dinucleotide - reduced + Trans Oct 2 enoyl acp → Nicotinamide adenine dinucleotide + Octanoyl-ACP (n-C8:0ACP)  (cytosol)
   Genes: Lelliottia_amnigena_S16_bc16__testmultiplegenomes.RAST.CDS.4715

34. 3R 3 Hydroxypalmitoyl acyl carrier protein hydro lyase (R_rxn05335), EC 2.3.1.85, 2.3.1.86, 4.2.1.59
   (R)-3-Hydroxytetradecanoyl-[acyl-carrier protein] ⇌ H2O + Trans-Tetradec-2-enoyl-[acyl-carrier protein]  (cytosol)
   Genes: Lelliottia_amnigena_S16_bc16__testmultiplegenomes.RAST.CDS.825

35. Tetradecanoyl acyl carrier protein malonyl CoA C acyltransferasedecarboxylating oxoacyl and enoyl reducing (R_rxn05323), EC 1.3.1.9, 2.3.1.86
   2 H+ + Nicotinamide adenine dinucleotide - reduced + Trans-Tetradec-2-enoyl-[acyl-carrier protein] → Nicotinamide adenine dinucleotide + Myristoyl-ACP (n-C14:0ACP)  (cytosol)
   Genes: Lelliottia_amnigena_S16_bc16__testmultiplegenomes.RAST.CDS.4715

Genes: Lelliottia_amnigena_S16_bc16__testmultiplegenomes.RAST.CDS.1581, Lelliottia_amnigena_S16_bc16__testmultiplegenomes.RAST.CDS.3882, Lelliottia_amnigena_S16_bc16__testmultiplegenomes.RAST.CDS.351, Lelliottia_amnigena_S16_bc16__testmultiplegenomes.RAST.CDS.4511, Lelliottia_amnigena_S16_bc16__testmultiplegenomes.RAST.CDS.350, Lelliottia_amnigena_S16_bc16__testmultiplegenomes.RAST.CDS.4715, Lelliottia_amnigena_S16_bc16__testmultiplegenomes.RAST.CDS.1587, Lelliottia_amnigena_S16_bc16__testmultiplegenomes.RAST.CDS.1586, Lelliottia_amnigena_S16_bc16__testmultiplegenomes.RAST.CDS.825, Lelliottia_amnigena_S16_bc16__testmultiplegenomes.RAST.CDS.670, Lelliottia_amnigena_S16_bc16__testmultiplegenomes.RAST.CDS.3875, Lelliottia_amnigena_S16_bc16__testmultiplegenomes.RAST.CDS.668, Lelliottia_amnigena_S16_bc16__testmultiplegenomes.RAST.CDS.669, Lelliottia_amnigena_S16_bc16__testmultiplegenomes.RAST.CDS.2830, Lelliottia_amnigena_S16_bc16__testmultiplegenomes.RAST.CDS.671, Lelliottia_amnigena_S16_bc16__testmultiplegenomes.RAST.CDS.672